Riboflavin biosynthesis in Candida dubliniensis CD36

Class: Cofactor biosynthesis. Proteins placed by automatic annotation (unreviewed entries).

Sub-pathway: 2-hydroxy-3-oxobutyl phosphate from D-ribulose 5-phosphate
Step 1 of 1: 3,4-dihydroxy-2-butanone-4-phosphate synthase (EC 4.1.99.12). Genes: Cd36_11580 (B9W9M8)
  D-ribulose 5-phosphate = (2S)-2-hydroxy-3-oxobutyl phosphate + formate + H(+) [RHEA:18457]

Sub-pathway: riboflavin from 2-hydroxy-3-oxobutyl phosphate and 5-amino-6-(D-ribitylamino)uracil
Step 1 of 2: 6,7-dimethyl-8-ribityllumazine synthase (EC 2.5.1.78). Genes: Cd36_05270 (B9W7X2)
  (2S)-2-hydroxy-3-oxobutyl phosphate + 5-amino-6-(D-ribitylamino)uracil = 6,7-dimethyl-8-(1-D-ribityl)lumazine + phosphate + 2 H2O + H(+) [RHEA:26152]
